A KEGG organism pathway
Organism: Burkholderia ambifaria AMMD (Prokaryotes > Bacteria > Betaproteobacteria > Burkholderia)
Genes are placed on KEGG's reference pathway by orthology. The organism may not use every step.

[Reaction sequence 1]
1) Acetyl-[acyl-carrier protein] + Malonyl-[acyl-carrier protein] => Acetoacetyl-[acp]. Acetyl-[acyl-carrier protein] + Malonyl-[acyl-carrier protein] <=> Acetoacetyl-[acp] + CO2 + Acyl-carrier protein (R04355, EC 2.3.1.179, 2.3.1.41). Catalysed by 3-oxoacyl-[acyl-carrier-protein] synthase I: Bamb_2818, Bamb_3608, Bamb_3612; 3-oxoacyl-[acyl-carrier-protein] synthase II: Bamb_1001, Bamb_3611.
2) Acetoacetyl-[acp] <=> (3R)-3-Hydroxybutanoyl-[acyl-carrier protein]. (3R)-3-Hydroxybutanoyl-[acyl-carrier protein] + NADP+ <=> Acetoacetyl-[acp] + NADPH + H+ (R04533, EC 1.1.1.100). Catalysed by 3-oxoacyl-[acyl-carrier protein] reductase: Bamb_0999, Bamb_1298, Bamb_2330, Bamb_2430, Bamb_2464, Bamb_2528, Bamb_2810, Bamb_3610, Bamb_4181, Bamb_5347, Bamb_6431.
3) (3R)-3-Hydroxybutanoyl-[acyl-carrier protein] <=> But-2-enoyl-[acyl-carrier protein]. (3R)-3-Hydroxybutanoyl-[acyl-carrier protein] <=> But-2-enoyl-[acyl-carrier protein] + H2O (R04428, EC 4.2.1.59). Catalysed by 3-hydroxyacyl-[acyl-carrier-protein] dehydratase: Bamb_2041.
4) But-2-enoyl-[acyl-carrier protein] <=> Butyryl-[acp]. Butyryl-[acp] + NAD+ <=> But-2-enoyl-[acyl-carrier protein] + NADH + H+ (R04429, EC 1.3.1.9). Catalysed by enoyl-[acyl-carrier protein] reductase / trans-2-enoyl-CoA reductase (NAD+): Bamb_4797.
5) Butyryl-[acp] + Malonyl-[acyl-carrier protein] => 3-Oxohexanoyl-[acp]. Butyryl-[acp] + Malonyl-[acyl-carrier protein] <=> 3-Oxohexanoyl-[acp] + CO2 + Acyl-carrier protein (R04952, EC 2.3.1.179, 2.3.1.41). Catalysed by 3-oxoacyl-[acyl-carrier-protein] synthase I: Bamb_2818, Bamb_3608, Bamb_3612; 3-oxoacyl-[acyl-carrier-protein] synthase II: Bamb_1001, Bamb_3611.
6) 3-Oxohexanoyl-[acp] <=> (3R)-3-Hydroxyhexanoyl-[acyl-carrier protein]. (3R)-3-Hydroxyhexanoyl-[acyl-carrier protein] + NADP+ <=> 3-Oxohexanoyl-[acp] + NADPH + H+ (R04953, EC 1.1.1.100). Catalysed by 3-oxoacyl-[acyl-carrier protein] reductase: Bamb_0999, Bamb_1298, Bamb_2330, Bamb_2430, Bamb_2464, Bamb_2528, Bamb_2810, Bamb_3610, Bamb_4181, Bamb_5347, Bamb_6431.
7) (3R)-3-Hydroxyhexanoyl-[acyl-carrier protein] <=> trans-Hex-2-enoyl-[acp]. (3R)-3-Hydroxyhexanoyl-[acyl-carrier protein] <=> trans-Hex-2-enoyl-[acp] + H2O (R04954, EC 4.2.1.59). Catalysed by 3-hydroxyacyl-[acyl-carrier-protein] dehydratase: Bamb_2041.
8) trans-Hex-2-enoyl-[acp] <=> Hexanoyl-[acp]. Hexanoyl-[acp] + NAD+ <=> trans-Hex-2-enoyl-[acp] + NADH + H+ (R04955, EC 1.3.1.9). Catalysed by enoyl-[acyl-carrier protein] reductase / trans-2-enoyl-CoA reductase (NAD+): Bamb_4797.
9) Hexanoyl-[acp] + Malonyl-[acyl-carrier protein] => 3-Oxooctanoyl-[acp]. Hexanoyl-[acp] + Malonyl-[acyl-carrier protein] <=> 3-Oxooctanoyl-[acp] + CO2 + Acyl-carrier protein (R04957, EC 2.3.1.179, 2.3.1.41). Catalysed by 3-oxoacyl-[acyl-carrier-protein] synthase I: Bamb_2818, Bamb_3608, Bamb_3612; 3-oxoacyl-[acyl-carrier-protein] synthase II: Bamb_1001, Bamb_3611.
10) 3-Oxooctanoyl-[acp] <=> (3R)-3-Hydroxyoctanoyl-[acyl-carrier protein]. (3R)-3-Hydroxyoctanoyl-[acyl-carrier protein] + NADP+ <=> 3-Oxooctanoyl-[acp] + NADPH + H+ (R04536, EC 1.1.1.100). Catalysed by 3-oxoacyl-[acyl-carrier protein] reductase: Bamb_0999, Bamb_1298, Bamb_2330, Bamb_2430, Bamb_2464, Bamb_2528, Bamb_2810, Bamb_3610, Bamb_4181, Bamb_5347, Bamb_6431.
11) (3R)-3-Hydroxyoctanoyl-[acyl-carrier protein] <=> trans-Oct-2-enoyl-[acp]. (3R)-3-Hydroxyoctanoyl-[acyl-carrier protein] <=> trans-Oct-2-enoyl-[acp] + H2O (R04537, EC 4.2.1.59). Catalysed by 3-hydroxyacyl-[acyl-carrier-protein] dehydratase: Bamb_2041.
12) trans-Oct-2-enoyl-[acp] <=> Octanoyl-[acp]. Octanoyl-[acp] + NAD+ <=> trans-Oct-2-enoyl-[acp] + NADH + H+ (R04958, EC 1.3.1.9). Catalysed by enoyl-[acyl-carrier protein] reductase / trans-2-enoyl-CoA reductase (NAD+): Bamb_4797.
13) Octanoyl-[acp] + Malonyl-[acyl-carrier protein] => 3-Oxodecanoyl-[acp]. Octanoyl-[acp] + Malonyl-[acyl-carrier protein] <=> 3-Oxodecanoyl-[acp] + CO2 + Acyl-carrier protein (R04960, EC 2.3.1.179, 2.3.1.41). Catalysed by 3-oxoacyl-[acyl-carrier-protein] synthase I: Bamb_2818, Bamb_3608, Bamb_3612; 3-oxoacyl-[acyl-carrier-protein] synthase II: Bamb_1001, Bamb_3611.
14) 3-Oxodecanoyl-[acp] <=> (3R)-3-Hydroxydecanoyl-[acyl-carrier protein]. (3R)-3-Hydroxydecanoyl-[acyl-carrier protein] + NADP+ <=> 3-Oxodecanoyl-[acp] + NADPH (R04534, EC 1.1.1.100). Catalysed by 3-oxoacyl-[acyl-carrier protein] reductase: Bamb_0999, Bamb_1298, Bamb_2330, Bamb_2430, Bamb_2464, Bamb_2528, Bamb_2810, Bamb_3610, Bamb_4181, Bamb_5347, Bamb_6431.
15) (3R)-3-Hydroxydecanoyl-[acyl-carrier protein] <=> trans-Dec-2-enoyl-[acp]. (3R)-3-Hydroxydecanoyl-[acyl-carrier protein] <=> trans-Dec-2-enoyl-[acp] + H2O (R04535, EC 4.2.1.59). Catalysed by 3-hydroxyacyl-[acyl-carrier-protein] dehydratase: Bamb_2041.
16) trans-Dec-2-enoyl-[acp] <=> Decanoyl-[acp]. Decanoyl-[acp] + NAD+ <=> trans-Dec-2-enoyl-[acp] + NADH + H+ (R04961, EC 1.3.1.9). Catalysed by enoyl-[acyl-carrier protein] reductase / trans-2-enoyl-CoA reductase (NAD+): Bamb_4797.
17) Decanoyl-[acp] + Malonyl-[acyl-carrier protein] => 3-Oxododecanoyl-[acp]. Decanoyl-[acp] + Malonyl-[acyl-carrier protein] <=> 3-Oxododecanoyl-[acp] + CO2 + Acyl-carrier protein (R04963, EC 2.3.1.179, 2.3.1.41). Catalysed by 3-oxoacyl-[acyl-carrier-protein] synthase I: Bamb_2818, Bamb_3608, Bamb_3612; 3-oxoacyl-[acyl-carrier-protein] synthase II: Bamb_1001, Bamb_3611.
18) 3-Oxododecanoyl-[acp] <=> (3R)-3-Hydroxydodecanoyl-[acyl-carrier protein]. (3R)-3-Hydroxydodecanoyl-[acyl-carrier protein] + NADP+ <=> 3-Oxododecanoyl-[acp] + NADPH + H+ (R04964, EC 1.1.1.100). Catalysed by 3-oxoacyl-[acyl-carrier protein] reductase: Bamb_0999, Bamb_1298, Bamb_2330, Bamb_2430, Bamb_2464, Bamb_2528, Bamb_2810, Bamb_3610, Bamb_4181, Bamb_5347, Bamb_6431.
19) (3R)-3-Hydroxydodecanoyl-[acyl-carrier protein] <=> trans-Dodec-2-enoyl-[acp]. (3R)-3-Hydroxydodecanoyl-[acyl-carrier protein] <=> trans-Dodec-2-enoyl-[acp] + H2O (R04965, EC 4.2.1.59). Catalysed by 3-hydroxyacyl-[acyl-carrier-protein] dehydratase: Bamb_2041.
20) trans-Dodec-2-enoyl-[acp] <=> Dodecanoyl-[acyl-carrier protein]. Dodecanoyl-[acyl-carrier protein] + NAD+ <=> trans-Dodec-2-enoyl-[acp] + NADH + H+ (R04724, EC 1.3.1.9). Catalysed by enoyl-[acyl-carrier protein] reductase / trans-2-enoyl-CoA reductase (NAD+): Bamb_4797.
21) Dodecanoyl-[acyl-carrier protein] + Malonyl-[acyl-carrier protein] => 3-Oxotetradecanoyl-[acp]. Dodecanoyl-[acyl-carrier protein] + Malonyl-[acyl-carrier protein] <=> 3-Oxotetradecanoyl-[acp] + CO2 + Acyl-carrier protein (R04726, EC 2.3.1.179, 2.3.1.41). Catalysed by 3-oxoacyl-[acyl-carrier-protein] synthase I: Bamb_2818, Bamb_3608, Bamb_3612; 3-oxoacyl-[acyl-carrier-protein] synthase II: Bamb_1001, Bamb_3611.
22) 3-Oxotetradecanoyl-[acp] <=> (3R)-3-Hydroxytetradecanoyl-[acyl-carrier protein]. (3R)-3-Hydroxytetradecanoyl-[acyl-carrier protein] + NADP+ <=> 3-Oxotetradecanoyl-[acp] + NADPH + H+ (R04566, EC 1.1.1.100). Catalysed by 3-oxoacyl-[acyl-carrier protein] reductase: Bamb_0999, Bamb_1298, Bamb_2330, Bamb_2430, Bamb_2464, Bamb_2528, Bamb_2810, Bamb_3610, Bamb_4181, Bamb_5347, Bamb_6431.
23) (3R)-3-Hydroxytetradecanoyl-[acyl-carrier protein] <=> trans-Tetradec-2-enoyl-[acp]. (3R)-3-Hydroxytetradecanoyl-[acyl-carrier protein] <=> trans-Tetradec-2-enoyl-[acp] + H2O (R04568, EC 4.2.1.59). Catalysed by 3-hydroxyacyl-[acyl-carrier-protein] dehydratase: Bamb_2041.
24) trans-Tetradec-2-enoyl-[acp] <=> Tetradecanoyl-[acp]. Tetradecanoyl-[acp] + NAD+ <=> trans-Tetradec-2-enoyl-[acp] + NADH + H+ (R04966, EC 1.3.1.9). Catalysed by enoyl-[acyl-carrier protein] reductase / trans-2-enoyl-CoA reductase (NAD+): Bamb_4797.
25) Tetradecanoyl-[acp] + Malonyl-[acyl-carrier protein] => 3-Oxohexadecanoyl-[acp]. Tetradecanoyl-[acp] + Malonyl-[acyl-carrier protein] <=> 3-Oxohexadecanoyl-[acp] + CO2 + Acyl-carrier protein (R04968, EC 2.3.1.179, 2.3.1.41). Catalysed by 3-oxoacyl-[acyl-carrier-protein] synthase I: Bamb_2818, Bamb_3608, Bamb_3612; 3-oxoacyl-[acyl-carrier-protein] synthase II: Bamb_1001, Bamb_3611.
26) 3-Oxohexadecanoyl-[acp] <=> (3R)-3-Hydroxypalmitoyl-[acyl-carrier protein]. (3R)-3-Hydroxypalmitoyl-[acyl-carrier protein] + NADP+ <=> 3-Oxohexadecanoyl-[acp] + NADPH + H+ (R04543, EC 1.1.1.100). Catalysed by 3-oxoacyl-[acyl-carrier protein] reductase: Bamb_0999, Bamb_1298, Bamb_2330, Bamb_2430, Bamb_2464, Bamb_2528, Bamb_2810, Bamb_3610, Bamb_4181, Bamb_5347, Bamb_6431.
27) (3R)-3-Hydroxypalmitoyl-[acyl-carrier protein] <=> trans-Hexadec-2-enoyl-[acp]. (3R)-3-Hydroxypalmitoyl-[acyl-carrier protein] <=> trans-Hexadec-2-enoyl-[acp] + H2O (R04544, EC 4.2.1.59). Catalysed by 3-hydroxyacyl-[acyl-carrier-protein] dehydratase: Bamb_2041.
28) trans-Hexadec-2-enoyl-[acp] <=> Hexadecanoyl-[acp]. Hexadecanoyl-[acp] + NAD+ <=> trans-Hexadec-2-enoyl-[acp] + NADH + H+ (R04969, EC 1.3.1.9). Catalysed by enoyl-[acyl-carrier protein] reductase / trans-2-enoyl-CoA reductase (NAD+): Bamb_4797.

[Reaction sequence 2 (genes listed for only part of it)]
1) Acetyl-CoA <=> Malonyl-CoA. ATP + Acetyl-CoA + HCO3- <=> ADP + Orthophosphate + Malonyl-CoA (R00742, EC 6.4.1.2). Catalysed by acetyl-CoA carboxylase, biotin carboxylase subunit: Bamb_0506; acetyl-CoA carboxylase carboxyl transferase subunit alpha: Bamb_2111; acetyl-CoA carboxylase carboxyl transferase subunit beta: Bamb_3351; acetyl-CoA carboxylase biotin carboxyl carrier protein: Bamb_0507.
2) Malonyl-CoA => Malonyl-[acyl-carrier protein]. Malonyl-CoA + Acyl-carrier protein <=> CoA + Malonyl-[acyl-carrier protein] (R01626, EC 2.3.1.39). Catalysed by [acyl-carrier-protein] S-malonyltransferase: Bamb_0998, Bamb_1153.
3) From the substrate of step 1: Acetyl-CoA => Acetyl-[acyl-carrier protein]. Reaction R01624. No gene is listed for this step.
4) Acetyl-[acyl-carrier protein] + Malonyl-[acyl-carrier protein] => Acetoacetyl-[acp]. Reaction R04355 (Bamb_2818, Bamb_3608, Bamb_3612, Bamb_1001, Bamb_3611), as in step 1 of reaction sequence 1.
  Alternative to steps 3-4: Acetyl-CoA + Malonyl-[acyl-carrier protein] => Acetoacetyl-[acp]. Acetyl-CoA + Malonyl-[acyl-carrier protein] <=> Acetoacetyl-[acp] + CoA + CO2 (R10707, EC 2.3.1.180). Catalysed by 3-oxoacyl-[acyl-carrier-protein] synthase III: Bamb_0997, Bamb_5766, Bamb_6224, Bamb_6232.

[Further reactions]
  Hexadecanoic acid => Palmitoyl-CoA. ATP + Hexadecanoic acid + CoA <=> AMP + Palmitoyl-CoA + Diphosphate (R01280, EC 6.2.1.3). Catalysed by long-chain-fatty-acid---CoA ligase: Bamb_0451, Bamb_1416, Bamb_2606, Bamb_5782, Bamb_6512.
  Acyl-[acyl-carrier protein] + Malonyl-[acyl-carrier protein] => 3-Oxoacyl-[acyl-carrier protein]. Acyl-[acyl-carrier protein] + Malonyl-[acyl-carrier protein] <=> 3-Oxoacyl-[acyl-carrier protein] + CO2 + Acyl-carrier protein (R02768, EC 2.3.1.179, 2.3.1.41). Catalysed by 3-oxoacyl-[acyl-carrier-protein] synthase I: Bamb_2818, Bamb_3608, Bamb_3612; 3-oxoacyl-[acyl-carrier-protein] synthase II: Bamb_1001, Bamb_3611.
  3-Oxoacyl-[acyl-carrier protein] <=> (3R)-3-Hydroxyacyl-[acyl-carrier protein]. (3R)-3-Hydroxyacyl-[acyl-carrier protein] + NADP+ <=> 3-Oxoacyl-[acyl-carrier protein] + NADPH + H+ (R02767, EC 1.1.1.100). Catalysed by 3-oxoacyl-[acyl-carrier protein] reductase: Bamb_0999, Bamb_1298, Bamb_2330, Bamb_2430, Bamb_2464, Bamb_2528, Bamb_2810, Bamb_3610, Bamb_4181, Bamb_5347, Bamb_6431.
  (3R)-3-Hydroxyacyl-[acyl-carrier protein] <=> trans-2,3-Dehydroacyl-[acyl-carrier protein]. (3R)-3-Hydroxyacyl-[acyl-carrier protein] <=> trans-2,3-Dehydroacyl-[acyl-carrier protein] + H2O (R10208, EC 4.2.1.59). Catalysed by 3-hydroxyacyl-[acyl-carrier-protein] dehydratase: Bamb_2041.
  trans-2,3-Dehydroacyl-[acyl-carrier protein] <=> Acyl-[acyl-carrier protein]. Acyl-[acyl-carrier protein] + NAD+ <=> trans-2,3-Dehydroacyl-[acyl-carrier protein] + NADH + H+ (R01403, EC 1.3.1.9). Catalysed by enoyl-[acyl-carrier protein] reductase / trans-2-enoyl-CoA reductase (NAD+): Bamb_4797.
  Hexadecanoyl-[acp] + Malonyl-[acyl-carrier protein] => 3-Oxostearoyl-[acp]. Hexadecanoyl-[acp] + Malonyl-[acyl-carrier protein] <=> 3-Oxostearoyl-[acp] + Acyl-carrier protein + CO2 (R07762, EC 2.3.1.179, 2.3.1.41). Catalysed by 3-oxoacyl-[acyl-carrier-protein] synthase I: Bamb_2818, Bamb_3608, Bamb_3612; 3-oxoacyl-[acyl-carrier-protein] synthase II: Bamb_1001, Bamb_3611.
  3-Oxostearoyl-[acp] <=> (3R)-3-Hydroxyoctadecanoyl-[acyl-carrier protein]. 3-Oxostearoyl-[acp] + NADPH + H+ <=> (3R)-3-Hydroxyoctadecanoyl-[acyl-carrier protein] + NADP+ (R07763, EC 1.1.1.100). Catalysed by 3-oxoacyl-[acyl-carrier protein] reductase: Bamb_0999, Bamb_1298, Bamb_2330, Bamb_2430, Bamb_2464, Bamb_2528, Bamb_2810, Bamb_3610, Bamb_4181, Bamb_5347, Bamb_6431.
  (3R)-3-Hydroxyoctadecanoyl-[acyl-carrier protein] <=> (2E)-Octadecenoyl-[acp]. (3R)-3-Hydroxyoctadecanoyl-[acyl-carrier protein] <=> (2E)-Octadecenoyl-[acp] + H2O (R07764, EC 2.3.1.-, 4.2.1.-). Catalysed by 3-hydroxyacyl-[acyl-carrier-protein] dehydratase: Bamb_2041.
  Long-chain fatty acid => Long-chain acyl-CoA. ATP + Long-chain fatty acid + CoA <=> AMP + Diphosphate + Long-chain acyl-CoA (R00390, EC 6.2.1.3). Catalysed by long-chain-fatty-acid---CoA ligase: Bamb_0451, Bamb_1416, Bamb_2606, Bamb_5782, Bamb_6512.

[Compounds on the reference map, across all species]
Acetyl-CoA; Malonyl-CoA; Palmitoyl-CoA; Acyl-[acyl-carrier protein]; Acyl-carrier protein; Hexadecanoic acid; Malonate; Long-chain fatty acid; 3-Oxoacyl-[acyl-carrier protein]; trans-2,3-Dehydroacyl-[acyl-carrier protein]; (9Z)-Octadecenoic acid; Oleoyl-[acyl-carrier protein]; Malonyl-[acyl-carrier protein]; (3R)-3-Hydroxyacyl-[acyl-carrier protein]; Octadecanoic acid; Decanoic acid; Dodecanoic acid; Long-chain acyl-CoA; Acetyl-[acyl-carrier protein]; Octadecanoyl-[acyl-carrier protein]; cis-Dec-3-enoyl-[acp]; But-2-enoyl-[acyl-carrier protein]; (3R)-3-Hydroxybutanoyl-[acyl-carrier protein]; (3R)-3-Hydroxydecanoyl-[acyl-carrier protein]; (3R)-3-Hydroxyoctanoyl-[acyl-carrier protein]; (3R)-3-Hydroxypalmitoyl-[acyl-carrier protein]; (3R)-3-Hydroxytetradecanoyl-[acyl-carrier protein]; Dodecanoyl-[acyl-carrier protein]; Acetoacetyl-[acp]; Butyryl-[acp]; 3-Oxohexanoyl-[acp]; (3R)-3-Hydroxyhexanoyl-[acyl-carrier protein]; trans-Hex-2-enoyl-[acp]; Hexanoyl-[acp]; 3-Oxooctanoyl-[acp]; trans-Oct-2-enoyl-[acp]; Octanoyl-[acp]; 3-Oxodecanoyl-[acp]; trans-Dec-2-enoyl-[acp]; Decanoyl-[acp]; 3-Oxododecanoyl-[acp]; (3R)-3-Hydroxydodecanoyl-[acyl-carrier protein]; trans-Dodec-2-enoyl-[acp]; 3-Oxotetradecanoyl-[acp]; trans-Tetradec-2-enoyl-[acp]; Tetradecanoyl-[acp]; 3-Oxohexadecanoyl-[acp]; trans-Hexadec-2-enoyl-[acp]; Hexadecanoyl-[acp]; Octanoic acid; Tetradecanoic acid; (9Z)-Hexadecenoic acid; 3-Oxostearoyl-[acp]; (3R)-3-Hydroxyoctadecanoyl-[acyl-carrier protein]; (2E)-Octadecenoyl-[acp]; Hexadecenoyl-[acyl-carrier protein]; Long-chain acyl-[acyl-carrier protein]; n-7 Unsaturated acyl-[acyl-carrier protein]

This pathway is Fatty acid biosynthesis - Burkholderia ambifaria AMMD.
KEGG pathway bam00061
Class: Metabolism > Lipid metabolism

[Modules complete in this genome]
  beta-Oxidation, acyl-CoA synthesis (M00086)
  Fatty acid biosynthesis, initiation (M00082)
  Fatty acid biosynthesis, elongation (M00083)

[Related pathways]
  Citrate cycle (TCA cycle); Fatty acid degradation; Mycolic acid biosynthesis; beta-Alanine metabolism; Glycerolipid metabolism; Glycerophospholipid metabolism; Pyruvate metabolism; Lipoic acid metabolism
